Pathway: Polyketide sugar unit biosynthesis - Telmatocola sphagniphila
KEGG pathway tsph00523
Organism: Telmatocola sphagniphila (Prokaryotes > Bacteria > Planctomycetota > Telmatocola)
The steps and any description are KEGG's general ones. This genome's genes are matched to them by orthology.
Class: Metabolism > Metabolism of terpenoids and polyketides

[dTDP-L-Rha biosynthesis, Glc-1P => dTDP-L-Rha (module M00793, complete in this genome)]
Step 1: D-Glucose 1-phosphate => dTDP-glucose. dTTP + D-Glucose 1-phosphate <=> Diphosphate + dTDP-glucose (R02328, EC 2.7.7.24). Catalysed by glucose-1-phosphate thymidylyltransferase: KIH39_04065.
Step 2: dTDP-glucose => dTDP-4-oxo-6-deoxy-D-glucose. dTDP-glucose <=> dTDP-4-oxo-6-deoxy-D-glucose + H2O (R06513, EC 4.2.1.46). Catalysed by dTDP-glucose 4,6-dehydratase: KIH39_18725, rfbB (KIH39_04070).
Step 3: dTDP-4-oxo-6-deoxy-D-glucose <=> dTDP-4-dehydro-beta-L-rhamnose (R06514, EC 5.1.3.13). Catalysed by dTDP-4-dehydrorhamnose 3,5-epimerase: KIH39_18880.
Step 4: dTDP-4-dehydro-beta-L-rhamnose => dTDP-L-rhamnose. dTDP-L-rhamnose + NADP+ <=> dTDP-4-dehydro-beta-L-rhamnose + NADPH + H+ (R02777, EC 1.1.1.133). Catalysed by dTDP-4-dehydrorhamnose reductase: rfbD (KIH39_03805).

[Compounds on the reference map, across all species]
D-Glucose 1-phosphate; dTDP-4-dehydro-beta-L-rhamnose; dTDP-glucose; dTDP-6-deoxy-beta-L-talose; dTDP-L-rhamnose; dTDP-4-amino-4,6-dideoxy-D-glucose; dTDP-D-glucuronate; dTDP-3,4-dioxo-2,6-dideoxy-D-glucose; dTDP-D-fucose; dTDP-4-dimethylamino-4,6-dideoxy-5-C-methyl-D-allose; dTDP-4-oxo-5-C-methyl-L-rhamnose; dTDP-4-amino-4,6-dideoxy-5-C-methyl-D-allose; dTDP-4-oxo-6-deoxy-D-glucose; dTDP-3-oxo-6-deoxy-D-glucose; dTDP-3-oxo-4,6-dideoxy-D-glucose; dTDP-3-amino-3,4,6-trideoxy-D-glucose; dTDP-D-desosamine; dTDP-6-deoxy-D-allose; dTDP-3-methyl-4-oxo-2,6-dideoxy-L-allose; dTDP-L-mycarose; Maltol; dTDP-L-megosamine; dTDP-L-olivose; dTDP-L-oleandrose; dTDP-4-oxo-2,6-dideoxy-D-glucose; dTDP-3-amino-3,6-dideoxy-D-glucose; dTDP-4-oxo-6-deoxy-D-allose; dTDP-4-oxo-2,6-dideoxy-L-mannose; dTDP-4-oxo-2,6-dideoxy-D-allose; dTDP-D-mycaminose; dTDP-3-amino-2,3,6-trideoxy-4-keto-D-glucose; dTDP-5-dimethyl-L-lyxose; dTDP-3-oxo-2,6-dideoxy-D-glucose; dTDP-2,6-dideoxy-D-kanosamine; dTDP-D-angolosamine; dTDP-4-oxo-2,3,6-trideoxy-D-glucose; dTDP-4-amino-2,3,4,6-tetradeoxy-D-glucose; dTDP-D-forosamine; dTDP-3-methyl-4-oxo-2,6-dideoxy-D-glucose; dTDP-3-amino-3,6-dideoxy-alpha-D-galactopyranose; dTDP-3-dimethylamino-3,6-dideoxy-alpha-D-galactopyranose; dTDP-3-dehydro-6-deoxy-alpha-D-galactopyranose; dTDP-3-acetamido-3,6-dideoxy-alpha-D-galactopyranose; dTDP-alpha-D-fucofuranose; dTDP-3-O-methyl-4-oxo-2,6-dideoxy-L-mannose; dTDP-3-N,N-dimethylamino-2,3,6-trideoxy-4-keto-D-glucose; dTDP-3-N,N-dimethylamino-4-oxo-2,3,6-trideoxy-L-allose; dTDP-4-hydroxyamino-4,6-dideoxy-alpha-D-glucose; dTDP-4-deoxy-4-thio-alpha-D-digitoxose; dTDP-3-O-methyl-beta-L-rhamnose; dTDP-4-oxo-alpha-D-xylose; dTDP-4-oxo-2-deoxy-alpha-D-pentos-2-ene; dTDP-4-oxo-2-deoxy-beta-L-xylose; dTDP-4-amino-2,4-dideoxy-beta-L-xylose; dTDP-4-methylamino-2,4-dideoxy-beta-L-xylose; dTDP-4-ethylamino-3-O-methyl-2,4-dideoxy-L-threo-pentopyranose; dTDP-3-methyl-4-oxo-alpha-D-ribopyranose; dTDP-madurosamine

[Modules complete in this genome]
  dTDP-L-Rha biosynthesis, Glc-1P => dTDP-L-Rha (M00793)

[Related pathways]
  Novobiocin biosynthesis; Amino sugar and nucleotide sugar metabolism; Streptomycin biosynthesis
